Organism: Corynebacterium poyangense. Proteins placed by automatic annotation (unreviewed entries).

Member: molybdopterin molybdotransferase (EC 2.10.1.1). Genes: GP475_01000 (A0A7H0SLE2), GP475_03895 (A0A7H0SMV8), GP475_04845 (A0A7H0SNB9)
  adenylyl-molybdopterin + molybdate = Mo-molybdopterin + AMP + H(+) [RHEA:35047]
Member: GTP 3',8-cyclase (EC 4.1.99.22). Genes: moaA (GP475_04850, A0A7H0SNC0)
  GTP + AH2 + S-adenosyl-L-methionine = (8S)-3',8-cyclo-7,8-dihydroguanosine 5'-triphosphate + 5'-deoxyadenosine + L-methionine + A + H(+) [RHEA:49576]
Member: cyclic pyranopterin monophosphate synthase (EC 4.6.1.17). Genes: moaC (GP475_04840, A0A7H0SNB8)
  (8S)-3',8-cyclo-7,8-dihydroguanosine 5'-triphosphate = cyclic pyranopterin phosphate + diphosphate [RHEA:49580]

Pathway: molybdopterin biosynthesis (cofactor biosynthesis) in Corynebacterium poyangense.
